EMBL GEMs Pseudodonghicola xiamenensis DSM 18339: Fructose and mannose metabolism
Organism: Pseudodonghicola xiamenensis DSM 18339
3 reactions and 3 genes.
The model file names no subsystems; reactions are grouped by the subsystem or pathway that their identifiers have in BiGG, VMH, KEGG or MetaCyc, so a group may be only a fragment of its pathway.

- D-Fructose 1-phosphate <=> Dihydroxyacetone phosphate + D-Glyceraldehyde in the cytosol. D Fructose 1 phosphate D glyceraldehyde 3 phosphate lyase (EC 4.1.2.13), no gene assigned.
- GTP + H+ + D-Mannose 1-phosphate => GDP-D-mannose + Diphosphate in the cytosol. Mannose 1 phosphate guanylyltransferase (EC 2.7.7.13), encoded by WP_035366216.1.
- Nicotinamide adenine dinucleotide + D-Sorbitol => D-Fructose + H+ + Nicotinamide adenine dinucleotide - reduced in the cytosol. D sorbitol dehydrogenase  D fructose producing (EC 1.1.1.15), encoded by WP_028092679.1 or WP_028095703.1.